# Valine, leucine and isoleucine degradation - Alosa sapidissima (American shad)
KEGG pathway asad00280
Organism: Alosa sapidissima (American shad) (Eukaryotes > Animals > Fishes > other Teleostei)
Genes are placed on KEGG's reference pathway by orthology. The organism may not use every step.
Class: Metabolism > Amino acid metabolism

[Leucine degradation, leucine => acetoacetate + acetyl-CoA (module M00036, complete in this genome)]
1. L-Leucine <=> 4-Methyl-2-oxopentanoate. L-Leucine + 2-Oxoglutarate <=> 4-Methyl-2-oxopentanoate + L-Glutamate (R01090, EC 2.6.1.42). Catalysed by branched-chain amino acid aminotransferase: bcat1 (121697775), bcat2 (121706107).
2. 4-Methyl-2-oxopentanoate + Enzyme N6-(lipoyl)lysine => [Dihydrolipoyllysine-residue (2-methylpropanoyl)transferase] S-(3-methylbutanoyl)dihydrolipoyllysine. 4-Methyl-2-oxopentanoate + Thiamin diphosphate <=> 3-Methyl-1-hydroxybutyl-ThPP + CO2 (R07601, EC 1.2.4.4). Catalysed by 2-oxoisovalerate dehydrogenase E1 component subunit alpha: 121683985, 121683987; 2-oxoisovalerate dehydrogenase E1 component subunit beta: bckdhb (121720507). Then: 3-Methyl-1-hydroxybutyl-ThPP + Enzyme N6-(lipoyl)lysine <=> [Dihydrolipoyllysine-residue (2-methylpropanoyl)transferase] S-(3-methylbutanoyl)dihydrolipoyllysine + Thiamin diphosphate (R07602, EC 1.2.4.4). Catalysed by 2-oxoisovalerate dehydrogenase E1 component subunit alpha: 121683985, 121683987; 2-oxoisovalerate dehydrogenase E1 component subunit beta: bckdhb.
3. [Dihydrolipoyllysine-residue (2-methylpropanoyl)transferase] S-(3-methylbutanoyl)dihydrolipoyllysine => 3-Methylbutanoyl-CoA + Enzyme N6-(dihydrolipoyl)lysine. 3-Methylbutanoyl-CoA + Enzyme N6-(dihydrolipoyl)lysine <=> CoA + [Dihydrolipoyllysine-residue (2-methylpropanoyl)transferase] S-(3-methylbutanoyl)dihydrolipoyllysine (R04097, EC 2.3.1.168). Catalysed by 2-oxoisovalerate dehydrogenase E2 component (dihydrolipoyl transacylase): dbt (121678073), 121724885.
4. Enzyme N6-(dihydrolipoyl)lysine => Enzyme N6-(lipoyl)lysine. Enzyme N6-(dihydrolipoyl)lysine + NAD+ <=> Enzyme N6-(lipoyl)lysine + NADH + H+ (R07618, EC 1.8.1.4). Catalysed by dihydrolipoyl dehydrogenase: 121697577, dldh (121723917).
5. From the product of step 3: 3-Methylbutanoyl-CoA => 3-Methylcrotonyl-CoA. 3-Methylbutanoyl-CoA + FAD <=> 3-Methylcrotonyl-CoA + FADH2 (R04095, EC 1.3.8.4, 1.3.8.7). Catalysed by acyl-CoA dehydrogenase: acadm (121720852); isovaleryl-CoA dehydrogenase: ivd (121693011).
6. 3-Methylcrotonyl-CoA => 3-Methylglutaconyl-CoA. ATP + 3-Methylcrotonyl-CoA + HCO3- <=> ADP + Orthophosphate + 3-Methylglutaconyl-CoA (R04138, EC 6.4.1.4). Catalysed by 3-methylcrotonyl-CoA carboxylase alpha subunit: mccc1 (121724898); 3-methylcrotonyl-CoA carboxylase beta subunit: si:ch211-198n5.11 (121678114), mccc2 (121694437).
7. 3-Methylglutaconyl-CoA <=> (S)-3-Hydroxy-3-methylglutaryl-CoA. (S)-3-Hydroxy-3-methylglutaryl-CoA <=> 3-Methylglutaconyl-CoA + H2O (R02085, EC 4.2.1.18). Catalysed by methylglutaconyl-CoA hydratase: auh (121680547).
8. (S)-3-Hydroxy-3-methylglutaryl-CoA => Acetoacetate. (S)-3-Hydroxy-3-methylglutaryl-CoA <=> Acetyl-CoA + Acetoacetate (R01360, EC 4.1.3.4). Catalysed by hydroxymethylglutaryl-CoA lyase: hmgcll1 (121684928), hmgcl (121692818).

[Propanoyl-CoA metabolism, propanoyl-CoA => succinyl-CoA (module M00741, complete in this genome)]
1. Propanoyl-CoA => (S)-Methylmalonyl-CoA. ATP + Propanoyl-CoA + HCO3- <=> ADP + Orthophosphate + (S)-Methylmalonyl-CoA (R01859, EC 6.4.1.3). Catalysed by propionyl-CoA carboxylase alpha subunit: pcca (121698789); propionyl-CoA carboxylase beta subunit: pccb (121711218).
2. (S)-Methylmalonyl-CoA <=> (R)-Methylmalonyl-CoA. (R)-Methylmalonyl-CoA <=> (S)-Methylmalonyl-CoA (R02765, EC 5.1.99.1). Catalysed by methylmalonyl-CoA/ethylmalonyl-CoA epimerase: mcee (121693877).
3. (R)-Methylmalonyl-CoA <=> Succinyl-CoA (R00833, EC 5.4.99.2). Catalysed by methylmalonyl-CoA mutase: mmut (121712160).

[Further reactions]
  3-Methyl-2-oxobutanoic acid + Thiamin diphosphate => 2-Methyl-1-hydroxypropyl-ThPP. 3-Methyl-2-oxobutanoic acid + Thiamin diphosphate <=> 2-Methyl-1-hydroxypropyl-ThPP + CO2 (R07599, EC 1.2.4.4). Catalysed by 2-oxoisovalerate dehydrogenase E1 component subunit alpha: 121683985, 121683987; 2-oxoisovalerate dehydrogenase E1 component subunit beta: bckdhb.
  2-Methyl-1-hydroxypropyl-ThPP + Enzyme N6-(lipoyl)lysine <=> [Dihydrolipoyllysine-residue (2-methylpropanoyl)transferase] S-(2-methylpropanoyl)dihydrolipoyllysine + Thiamin diphosphate (R07600, EC 1.2.4.4). Catalysed by 2-oxoisovalerate dehydrogenase E1 component subunit alpha: 121683985, 121683987; 2-oxoisovalerate dehydrogenase E1 component subunit beta: bckdhb.
  (S)-3-Methyl-2-oxopentanoic acid + Thiamin diphosphate => 2-Methyl-1-hydroxybutyl-ThPP. (S)-3-Methyl-2-oxopentanoic acid + Thiamin diphosphate <=> 2-Methyl-1-hydroxybutyl-ThPP + CO2 (R07603, EC 1.2.4.4). Catalysed by 2-oxoisovalerate dehydrogenase E1 component subunit alpha: 121683985, 121683987; 2-oxoisovalerate dehydrogenase E1 component subunit beta: bckdhb.
  Enzyme N6-(lipoyl)lysine + 2-Methyl-1-hydroxybutyl-ThPP => [Dihydrolipoyllysine-residue (2-methylpropanoyl)transferase] S-(2-methylbutanoyl)dihydrolipoyllysine + Thiamin diphosphate. 2-Methyl-1-hydroxybutyl-ThPP + Enzyme N6-(lipoyl)lysine <=> [Dihydrolipoyllysine-residue (2-methylpropanoyl)transferase] S-(2-methylbutanoyl)dihydrolipoyllysine + Thiamin diphosphate (R07604, EC 1.2.4.4). Catalysed by 2-oxoisovalerate dehydrogenase E1 component subunit alpha: 121683985, 121683987; 2-oxoisovalerate dehydrogenase E1 component subunit beta: bckdhb.
  [Dihydrolipoyllysine-residue (2-methylpropanoyl)transferase] S-(2-methylbutanoyl)dihydrolipoyllysine => (S)-2-Methylbutanoyl-CoA + Enzyme N6-(dihydrolipoyl)lysine. (S)-2-Methylbutanoyl-CoA + Enzyme N6-(dihydrolipoyl)lysine <=> CoA + [Dihydrolipoyllysine-residue (2-methylpropanoyl)transferase] S-(2-methylbutanoyl)dihydrolipoyllysine (R03174, EC 2.3.1.168). Catalysed by 2-oxoisovalerate dehydrogenase E2 component (dihydrolipoyl transacylase): dbt, 121724885.
  (S)-2-Methylbutanoyl-CoA => 2-Methylbut-2-enoyl-CoA. (S)-2-Methylbutanoyl-CoA + Acceptor <=> 2-Methylbut-2-enoyl-CoA + Reduced acceptor (R03172, EC 1.3.8.1, 1.3.8.5, 1.3.8.7). Catalysed by butyryl-CoA dehydrogenase: acads (121680548); acyl-CoA dehydrogenase: acadm; short-chain 2-methylacyl-CoA dehydrogenase: acadsb (121700022).
  2-Methylbut-2-enoyl-CoA => (2S,3S)-3-Hydroxy-2-methylbutanoyl-CoA. (2S,3S)-3-Hydroxy-2-methylbutanoyl-CoA <=> 2-Methylbut-2-enoyl-CoA + H2O (R04204, EC 4.2.1.17). Catalysed by enoyl-CoA hydratase: echs1 (121685676); enoyl-CoA hydratase / 3-hydroxyacyl-CoA dehydrogenase / 3,2-trans-enoyl-CoA isomerase: ehhadh (121688410); enoyl-CoA hydratase / long-chain 3-hydroxyacyl-CoA dehydrogenase: hadhab (121692926), hadhaa (121711267).
  (2S,3S)-3-Hydroxy-2-methylbutanoyl-CoA <=> 2-Methylacetoacetyl-CoA. (2S,3S)-3-Hydroxy-2-methylbutanoyl-CoA + NAD+ <=> 2-Methylacetoacetyl-CoA + NADH + H+ (R04203, EC 1.1.1.178, 1.1.1.35). Catalysed by 3-hydroxyacyl-CoA dehydrogenase: hadh (121720944); enoyl-CoA hydratase / 3-hydroxyacyl-CoA dehydrogenase / 3,2-trans-enoyl-CoA isomerase: ehhadh; 3-hydroxyacyl-CoA dehydrogenase / 3-hydroxy-2-methylbutyryl-CoA dehydrogenase: hsd17b10 (121713808).
  2-Methylacetoacetyl-CoA => Propanoyl-CoA + Acetyl-CoA. Propanoyl-CoA + Acetyl-CoA <=> CoA + 2-Methylacetoacetyl-CoA (R00927, EC 2.3.1.16). Catalysed by acetyl-CoA acyltransferase 2: acaa2 (121715090); acetyl-CoA acyltransferase: hadhb (121711297); acetyl-CoA acyltransferase 1: acaa1 (121688310).
  Acetyl-CoA <=> Acetoacetyl-CoA. 2 Acetyl-CoA <=> CoA + Acetoacetyl-CoA (R00238, EC 2.3.1.16, 2.3.1.9). Catalysed by acetyl-CoA C-acetyltransferase: acat1 (121708591), acat2 (121711489); acetyl-CoA acyltransferase 2: acaa2; acetyl-CoA acyltransferase: hadhb; acetyl-CoA acyltransferase 1: acaa1.
  Acetyl-CoA + Acetoacetyl-CoA => (S)-3-Hydroxy-3-methylglutaryl-CoA. (S)-3-Hydroxy-3-methylglutaryl-CoA + CoA <=> Acetyl-CoA + H2O + Acetoacetyl-CoA (R01978, EC 2.3.3.10). Catalysed by hydroxymethylglutaryl-CoA synthase: hmgcs1 (121679738).
  [Dihydrolipoyllysine-residue (2-methylpropanoyl)transferase] S-(2-methylpropanoyl)dihydrolipoyllysine => 2-Methylpropanoyl-CoA + Enzyme N6-(dihydrolipoyl)lysine. 2-Methylpropanoyl-CoA + Enzyme N6-(dihydrolipoyl)lysine <=> CoA + [Dihydrolipoyllysine-residue (2-methylpropanoyl)transferase] S-(2-methylpropanoyl)dihydrolipoyllysine (R02662, EC 2.3.1.168). Catalysed by 2-oxoisovalerate dehydrogenase E2 component (dihydrolipoyl transacylase): dbt, 121724885.
  2-Methylpropanoyl-CoA => 2-Methylprop-2-enoyl-CoA. 2-Methylpropanoyl-CoA + Acceptor <=> 2-Methylprop-2-enoyl-CoA + Reduced acceptor (R02661, EC 1.3.8.1, 1.3.8.5, 1.3.8.7). Catalysed by butyryl-CoA dehydrogenase: acads; acyl-CoA dehydrogenase: acadm; short-chain 2-methylacyl-CoA dehydrogenase: acadsb.
  2-Methylprop-2-enoyl-CoA => (S)-3-Hydroxyisobutyryl-CoA. 2-Methylprop-2-enoyl-CoA + H2O <=> (S)-3-Hydroxyisobutyryl-CoA (R04224, EC 4.2.1.17). Catalysed by enoyl-CoA hydratase: echs1; enoyl-CoA hydratase / 3-hydroxyacyl-CoA dehydrogenase / 3,2-trans-enoyl-CoA isomerase: ehhadh; enoyl-CoA hydratase / long-chain 3-hydroxyacyl-CoA dehydrogenase: hadhab, hadhaa.
  (S)-3-Hydroxyisobutyryl-CoA => (S)-3-Hydroxyisobutyrate. (S)-3-Hydroxyisobutyryl-CoA + H2O <=> CoA + (S)-3-Hydroxyisobutyrate (R05064, EC 3.1.2.4). Catalysed by 3-hydroxyisobutyryl-CoA hydrolase: hibch (121699059).
  (S)-3-Hydroxyisobutyrate <=> (S)-Methylmalonate semialdehyde. (S)-3-Hydroxyisobutyrate + NAD+ <=> (S)-Methylmalonate semialdehyde + NADH + H+ (R05066, EC 1.1.1.31). Catalysed by 3-hydroxyisobutyrate dehydrogenase: hibadha (121695554), hibadhb (121720101).
  (S)-Methylmalonate semialdehyde => Methylmalonate. (S)-Methylmalonate semialdehyde + NAD+ + H2O <=> Methylmalonate + NADH + H+ (R03869, EC 1.2.1.3). Catalysed by aldehyde dehydrogenase (NAD+): 121683955, 121683957, 121690457, aldh16a1 (121704762), aldh3a2b (121709586); aldehyde dehydrogenase family 9 member A1: aldh9a1b (121678498), 121724938, 121724939; aldehyde dehydrogenase family 7 member A1: aldh7a1 (121680037).
  Methylmalonate => (R)-Methylmalonyl-CoA. Methylmalonate + CoA + ATP <=> (R)-Methylmalonyl-CoA + AMP + Diphosphate (R03383, EC 6.2.1.-). Catalysed by malonyl-CoA/methylmalonyl-CoA synthetase: acsf3 (121681966).
  (S)-Methylmalonate semialdehyde => Methylmalonate. Methylmalonate + Hydrogen peroxide <=> (S)-Methylmalonate semialdehyde + Oxygen + H2O (R03871, EC 1.2.3.1). Catalysed by aldehyde oxidase: aox5 (121698459), aox6 (121698722).
  3-Methylcrotonyl-CoA <=> 3-Hydroxyisovaleryl-CoA. 3-Hydroxyisovaleryl-CoA <=> 3-Methylcrotonyl-CoA + H2O (R04137, EC 4.2.1.17). Catalysed by enoyl-CoA hydratase: echs1; enoyl-CoA hydratase / 3-hydroxyacyl-CoA dehydrogenase / 3,2-trans-enoyl-CoA isomerase: ehhadh; enoyl-CoA hydratase / long-chain 3-hydroxyacyl-CoA dehydrogenase: hadhab, hadhaa.
  Acetoacetate <=> Acetoacetyl-CoA. Succinyl-CoA + Acetoacetate <=> Succinate + Acetoacetyl-CoA (R00410, EC 2.8.3.5). Catalysed by 3-oxoacid CoA-transferase: 121680816, oxct1a (121690022).
  Acetoacetate => Acetoacetyl-CoA. ATP + Acetoacetate + CoA <=> AMP + Diphosphate + Acetoacetyl-CoA (R01357, EC 6.2.1.16). Catalysed by acetoacetyl-CoA synthetase: aacs (121715694).
  L-Valine <=> 3-Methyl-2-oxobutanoic acid. L-Valine + 2-Oxoglutarate <=> 3-Methyl-2-oxobutanoic acid + L-Glutamate (R01214, EC 2.6.1.42). Catalysed by branched-chain amino acid aminotransferase: bcat1, bcat2.
  (R)-3-Amino-2-methylpropanoate <=> 2-Methyl-3-oxopropanoate. (R)-3-Amino-2-methylpropanoate + Pyruvate <=> 2-Methyl-3-oxopropanoate + L-Alanine (R02050, EC 2.6.1.40). Catalysed by alanine-glyoxylate transaminase / (R)-3-amino-2-methylpropionate-pyruvate transaminase: agxt2 (121679967).
  2-Methyl-3-oxopropanoate => Propanoyl-CoA. 2-Methyl-3-oxopropanoate + CoA + NAD+ <=> Propanoyl-CoA + CO2 + NADH + H+ (R00922, EC 1.2.1.27). Catalysed by malonate-semialdehyde dehydrogenase (acetylating) / methylmalonate-semialdehyde dehydrogenase: aldh6a1 (121711291).
  L-Isoleucine => (S)-3-Methyl-2-oxopentanoic acid. L-Isoleucine + H2O + Oxygen <=> (S)-3-Methyl-2-oxopentanoic acid + Ammonia + Hydrogen peroxide (R02197, EC 1.4.3.2). Catalysed by L-amino-acid oxidase: il4i1 (121688414), 121707337.
  L-Isoleucine <=> (S)-3-Methyl-2-oxopentanoic acid. L-Isoleucine + 2-Oxoglutarate <=> (S)-3-Methyl-2-oxopentanoic acid + L-Glutamate (R02199, EC 2.6.1.42). Catalysed by branched-chain amino acid aminotransferase: bcat1, bcat2.
  L-3-Aminoisobutanoate <=> (S)-Methylmalonate semialdehyde. L-3-Aminoisobutanoate + 2-Oxoglutarate <=> (S)-Methylmalonate semialdehyde + L-Glutamate (R04188, EC 2.6.1.22). Catalysed by 4-aminobutyrate aminotransferase / (S)-3-amino-2-methylpropionate transaminase: abat (121704959), 121718543.

[Modules complete in this genome]
  Leucine degradation, leucine => acetoacetate + acetyl-CoA (M00036)
  Propanoyl-CoA metabolism, propanoyl-CoA => succinyl-CoA (M00741)
